LPS core biosynthesis in Limimaricola hongkongensis DSM 17492

Class: Bacterial outer membrane biogenesis. Proteins placed by automatic annotation (unreviewed entries).

Member: lipid IVA 3-deoxy-D-manno-octulosonic acid transferase (EC 2.4.99.12). Genes: Lokhon_02926 (A0A017HAU8), Lokhon_00845 (A0A017HG69)
  lipid IVA (E. coli) + CMP-3-deoxy-beta-D-manno-octulosonate = alpha-Kdo-(2->6)-lipid IVA (E. coli) + CMP + H(+) [RHEA:28066]
